Organism: Salpingoeca rosetta. Proteins placed by automatic annotation (unreviewed entries).

Other members. Genes: PTSG_10024 (F2UPA3)

Pathway: 7,8-dihydroneopterin triphosphate biosynthesis (cofactor biosynthesis) in Salpingoeca rosetta.
